One subsystem of AGORA2 Bacteroides intestinalis 341 DSM 17393, a genome-scale metabolic model of Bacteroides intestinalis 341 DSM 17393, version 2.01: 12 reactions and 36 genes.

1. Amylomaltase (maltotriose), EC 2.4.1.25
   Maltose + maltotriose → D-glucose + Maltotetraose  (cytosol)
   Genes: 471870.8.peg.277
   MetaNetX MNXR94163

2. beta-glucosidase (methyl-alpha-D-glucoside), EC 3.2.1.21
   Water + alpha-Methyl-D-glucoside ⇌ D-glucose + methanol  (cytosol)
   Genes: 471870.8.peg.1231 or 471870.8.peg.1330 or 471870.8.peg.2680 or 471870.8.peg.3499 or 471870.8.peg.3623 or 471870.8.peg.3881 or 471870.8.peg.4494 or 471870.8.peg.4503 or 471870.8.peg.499 or 471870.8.peg.507 or 471870.8.peg.588 or (471870.8.peg.604 and 471870.8.peg.606) or 471870.8.peg.771 or 471870.8.peg.849 or 471870.8.peg.958
   MetaNetX MNXR94312

3. beta-glucosidase, EC 3.2.1.21
   Water + beta-Methylglucoside ⇌ D-glucose + methanol  (cytosol)
   Genes: 471870.8.peg.1231 or 471870.8.peg.1330 or 471870.8.peg.2680 or 471870.8.peg.3499 or 471870.8.peg.3623 or 471870.8.peg.3881 or 471870.8.peg.4494 or 471870.8.peg.4503 or 471870.8.peg.499 or 471870.8.peg.507 or 471870.8.peg.588 or (471870.8.peg.604 and 471870.8.peg.606) or 471870.8.peg.771 or 471870.8.peg.849 or 471870.8.peg.958
   MetaNetX MNXR94313

4. Maltose phosphorylase, EC 2.4.1.8
   Maltose + hydrogenphosphate ⇌ beta D-Glucose 1-phosphate + D-glucose  (cytosol)
   Genes: 471870.8.peg.2985
   MetaNetX MNXR93724

5. alpha,alpha-Trehalose:orthophosphate beta-D-glucosyltransferase, EC 2.4.1.64
   hydrogenphosphate + Trehalose ⇌ beta D-Glucose 1-phosphate + D-glucose  (cytosol)
   Genes: 471870.8.peg.2985
   MetaNetX MNXR93767

6. Amylomaltase (maltotetraose), EC 2.4.1.25
   Maltose + Maltotetraose → D-glucose + maltopentaose  (cytosol)
   Genes: 471870.8.peg.277
   MetaNetX MNXR94164

7. Amylomaltase (maltopentaose), EC 2.4.1.25
   Maltose + maltopentaose → D-glucose + Maltohexaose  (cytosol)
   Genes: 471870.8.peg.277
   MetaNetX MNXR94165

8. Amylomaltase (maltohexaose), EC 2.4.1.25
   Maltose + Maltohexaose → D-glucose + maltoheptaose  (cytosol)
   Genes: 471870.8.peg.277
   MetaNetX MNXR94166

9. 1,4-beta-D-Glucan glucohydrolase, EC 3.2.1.21
   cellobiose + Water → 2 D-glucose  (cytosol)
   Genes: 471870.8.peg.1231 or 471870.8.peg.1330 or 471870.8.peg.2680 or 471870.8.peg.3499 or 471870.8.peg.3623 or 471870.8.peg.3881 or 471870.8.peg.4494 or 471870.8.peg.4503 or 471870.8.peg.499 or 471870.8.peg.507 or 471870.8.peg.588 or (471870.8.peg.604 and 471870.8.peg.606) or 471870.8.peg.771 or 471870.8.peg.849 or 471870.8.peg.958
   MetaNetX MNXR6106

10. beta-fructofuranosidase, EC 3.2.1.26
   Water + Sucrose 6-phosphate → D-Fructose + D-Glucose 6-phosphate  (cytosol)
   Genes: 471870.8.peg.3028 and 471870.8.peg.3031
   MetaNetX MNXR82862

11. Glycogen phosphorylase, EC 2.4.1.1
   Glycogen + proton + hydrogenphosphate ⇌ D-Glucose 1-phosphate + glycogen(n-1)  (cytosol)
   Genes: 471870.8.peg.1736

12. Alpha-Glucosidase, EC 3.2.1.20
   Water + Maltose → 2 D-glucose  (cytosol)
   Genes: 471870.8.peg.1010 or 471870.8.peg.1015 or 471870.8.peg.1120 or 471870.8.peg.1185 or (471870.8.peg.1488 and 471870.8.peg.1489 and 471870.8.peg.2683) or 471870.8.peg.2883 or (471870.8.peg.3395 and 471870.8.peg.3396 and 471870.8.peg.3399) or 471870.8.peg.3654 or 471870.8.peg.3880 or 471870.8.peg.4013 or 471870.8.peg.476
   KEGG R00028; MetaNetX MNXR101350

Subsystem: Starch and sucrose metabolism